Organism: Micromonospora krabiensis. Proteins placed by automatic annotation (unreviewed entries).

Member: beta-ketoacyl-[acyl-carrier-protein] synthase III (EC 2.3.1.180). Genes: fabH (GA0070620_5900, A0A1C3NCI5)
  malonyl-[ACP] + acetyl-CoA + H(+) = 3-oxobutanoyl-[ACP] + CO2 + CoA [RHEA:12080]
Member: beta-ketoacyl-[acyl-carrier-protein] synthase I (EC 2.3.1.41); beta-ketoacyl-[acyl-carrier-protein] synthase II (EC 2.3.1.179). Genes: GA0070620_5898 (A0A1C3NCJ3)
  a fatty acyl-[ACP] + malonyl-[ACP] + H(+) = a 3-oxoacyl-[ACP] + holo-[ACP] + CO2 [RHEA:22836]
  (9Z)-hexadecenoyl-[ACP] + malonyl-[ACP] + H(+) = 3-oxo-(11Z)-octadecenoyl-[ACP] + holo-[ACP] + CO2 [RHEA:55040]
Other members. Genes: GA0070620_1304 (A0A1C3MZR5), acpP (GA0070620_5899, A0A1C3NCI9)

Pathway: fatty acid biosynthesis (lipid metabolism) in Micromonospora krabiensis.
